Neurofascin interactions

Organism: Xenopus tropicalis
Source: Reactome R-XTR-447043

Inferred computationally, by protein orthology, from the curated human pathway; names of forms and residue numbers follow that pathway's proteins.

PMID: 10662501, 19356150

Part of: L1CAM interactions

Steps (the source gives no order):

Step 1. Neurofascin interacts with syntenin-1
Reaction: SDCBP [cytosol] + NFASC [plasma membrane] -> Neurofascin:Syntenin-1 complex [plasma membrane]
Where:
  Neurofascin:Syntenin-1 complex = complex of SDCBP, NFASC
PMID: 11152476

Step 2. Trans-homodimerization of Neurofascin
Reaction: NFASC + Neurofascin:Ankyrin-G complex -> Trans neurofascin dimer:ankyrin-G
Takes place in: plasma membrane
Where:
  Neurofascin:Ankyrin-G complex = complex of Homologues of ANK1, NFASC
  Homologues of ANK1 = any of LOC100497775(1-1881), tnks2(1-1881)
  Trans neurofascin dimer:ankyrin-G = complex of NFASC, Neurofascin:Ankyrin-G complex
PMID: 9371782, 9804856

Members (4): LOC100497775, nfasc, sdcbp, tnks2